Ccdc71
Organism: Rattus norvegicus (translated from human by orthology)
Evidence: text mining, prediction, high-throughput screens or automatic expansion of pathway diagrams; not curated as such by hand
Identifier: Q4V7C4
Protein name: Coiled-coil domain-containing protein 71

Text-mined or predicted regulation:
1. Transcription factors without a cited paper, each regulates transcription of Ccdc71: A0A8I5ZMQ8, Esr1, Ets1, Hnf4a [PAZAR, DoRothEA confidence D]; A6JL60 [ENCODE-proximal]; Nr2c2 [JASPAR, ReMap, DoRothEA confidence C]